Lipoprotein biosynthesis (N-acyl transfer) in Oleispira antarctica RB-8

Class: Protein modification. Proteins placed by automatic annotation (unreviewed entries).

Member: apolipoprotein N-acyltransferase (EC 2.3.1.269). Genes: lnt (OLEAN_C07920, R4YP76), lnt (OLEAN_C32930, R4YV27)
  N-terminal S-1,2-diacyl-sn-glyceryl-L-cysteinyl-[lipoprotein] + a glycerophospholipid = N-acyl-S-1,2-diacyl-sn-glyceryl-L-cysteinyl-[lipoprotein] + a 2-acyl-sn-glycero-3-phospholipid + H(+) [RHEA:48228]
